Nucleotide Metabolism in Prevotella fusca JCM 17724 W1435
Subsystem of EMBL GEMs Prevotella fusca JCM 17724 W1435, a genome-scale metabolic model of Prevotella fusca JCM 17724 W1435. It holds 4 reactions and 4 genes.
The model file names no subsystems; reactions are grouped by the subsystem or pathway that their identifiers have in BiGG, VMH, KEGG or MetaCyc, so a group may be only a fragment of its pathway.

reaction | equation | compartment | EC | gene rule | PMID
ADK2: Adenylate kinase (Inorganic triphosphate) | AMP + Inorganic triphosphate <-> ADP + Diphosphate | cytosol | 2.7.4.3 | WP_050696072.1 | -
CMPDAi: CMP deaminase | CMP + H+ + H2O -> Ammonium + UMP | cytosol | 3.5.4.12 | WP_025078764.1 | -
CTPS1: CTP synthase  NH3 | ATP + Ammonium + UTP -> ADP + CTP + 2 H+ + Phosphate | cytosol | 6.3.4.2 | WP_025078837.1 | -
MCSNAH: 5-Methylcytosine aminohydrolase | H+ + H2O + 5-Methylcytosine <-> Ammonium + Thymine | cytosol | 3.5.4.1 | WP_025077555.1 | -